Pathway: Nicotinate and nicotinamide metabolism - Xanthomonas perforans
KEGG pathway xpe00760
Organism: Xanthomonas perforans (Prokaryotes > Bacteria > other Gammaproteobacteria > Xanthomonas)
Derived from the reference map by orthology, which does not show that the pathway is active here.
Class: Metabolism > Metabolism of cofactors and vitamins

NAD biosynthesis, aspartate => quinolinate => NAD (module M00115, partly present)
1. L-Aspartate => Iminoaspartate. Reaction R00481 or R07410 or R07407. No gene is listed for this step.
2. Iminoaspartate => Quinolinate. Reaction R04292. No gene is listed for this step.
3. Quinolinate => Nicotinate D-ribonucleotide. Nicotinate D-ribonucleotide + Diphosphate + CO2 <=> Quinolinate + 5-Phospho-alpha-D-ribose 1-diphosphate (R03348, EC 2.4.2.19). Catalysed by nicotinate-nucleotide pyrophosphorylase (carboxylating): BJD13_03245.
4. Nicotinate D-ribonucleotide <=> Deamino-NAD+. ATP + Nicotinate D-ribonucleotide <=> Diphosphate + Deamino-NAD+ (R03005, EC 2.7.7.1, 2.7.7.18). Catalysed by nicotinate-nucleotide adenylyltransferase: BJD13_02735; bifunctional NMN adenylyltransferase/nudix hydrolase: BJD13_13330.
5. Deamino-NAD+ => NAD+. ATP + Deamino-NAD+ + L-Glutamine + H2O <=> AMP + Diphosphate + NAD+ + L-Glutamate (R00257, EC 6.3.5.1). Catalysed by NAD+ synthase (glutamine-hydrolysing): BJD13_22775.

Further reactions
  Succinate semialdehyde => Succinate. Succinate semialdehyde + NAD+ + H2O <=> Succinate + NADH + H+ (R00713, EC 1.2.1.16). Catalysed by succinate-semialdehyde dehydrogenase / glutarate-semialdehyde dehydrogenase: BJD13_04180.
  Succinate semialdehyde => Succinate. Succinate semialdehyde + NADP+ + H2O <=> Succinate + NADPH + H+ (R00714, EC 1.2.1.16, 1.2.1.79). Catalysed by succinate-semialdehyde dehydrogenase / glutarate-semialdehyde dehydrogenase: BJD13_04180.
  Nicotinate D-ribonucleotide <=> Nicotinate. Nicotinate D-ribonucleotide + Diphosphate + ADP + Orthophosphate <=> Nicotinate + 5-Phospho-alpha-D-ribose 1-diphosphate + ATP + H2O + H+ (R01724, EC 6.3.4.21). Catalysed by nicotinate phosphoribosyltransferase: BJD13_21535.
  Nicotinate D-ribonucleotide => Nicotinate D-ribonucleoside. Nicotinate D-ribonucleotide + H2O <=> Nicotinate D-ribonucleoside + Orthophosphate (R03346, EC 3.1.3.5). Catalysed by 5'-nucleotidase: BJD13_08625; 5'/3'-nucleotidase: BJD13_07975.
  Deamino-NAD+ => Nicotinate D-ribonucleotide. Deamino-NAD+ + H2O <=> AMP + Nicotinate D-ribonucleotide (R03004, EC 3.6.1.22, 3.6.1.9). Catalysed by NAD+ diphosphatase: BJD13_14365; nucleoside triphosphate diphosphatase: BJD13_23585.
  NAD+ => Nicotinamide D-ribonucleotide. NAD+ + H2O <=> AMP + Nicotinamide D-ribonucleotide (R00103, EC 3.6.1.22, 3.6.1.9). Catalysed by NAD+ diphosphatase: BJD13_14365; nucleoside triphosphate diphosphatase: BJD13_23585.
  Nicotinamide D-ribonucleotide <=> NAD+. ATP + Nicotinamide D-ribonucleotide <=> Diphosphate + NAD+ (R00137, EC 2.7.7.1, 2.7.7.18). Catalysed by nicotinate-nucleotide adenylyltransferase: BJD13_02735; bifunctional NMN adenylyltransferase/nudix hydrolase: BJD13_13330.
  NAD+ => NADP+. ATP + NAD+ <=> ADP + NADP+ (R00104, EC 2.7.1.23). Catalysed by NAD+ kinase: BJD13_08630.
  NAD+ <=> NADP+. NADPH + NAD+ + H+ <=> NADP+ + NADH + H+ (R13176, EC 7.1.1.1). Catalysed by proton-translocating NAD(P)+ transhydrogenase subunit alpha: BJD13_12175, BJD13_12195; proton-translocating NAD(P)+ transhydrogenase subunit beta: BJD13_12170.
  Nicotinamide D-ribonucleotide <=> Nicotinamide. Nicotinamide D-ribonucleotide + Diphosphate <=> Nicotinamide + 5-Phospho-alpha-D-ribose 1-diphosphate (R01271, EC 2.4.2.12). Catalysed by nicotinamide phosphoribosyltransferase: BJD13_13325.
  Nicotinamide D-ribonucleotide => Nicotinate D-ribonucleotide. Nicotinamide D-ribonucleotide + H2O <=> Nicotinate D-ribonucleotide + Ammonia (R02322, EC 3.5.1.42). Catalysed by nicotinamide-nucleotide amidase: BJD13_07915.
  Nicotinamide D-ribonucleotide => Nicotinamide-beta-riboside. Nicotinamide D-ribonucleotide + H2O <=> Nicotinamide-beta-riboside + Orthophosphate (R02323, EC 3.1.3.5). Catalysed by 5'-nucleotidase: BJD13_08625; 5'/3'-nucleotidase: BJD13_07975.
